Peptidyl-diphthamide biosynthesis in Trichoplax adhaerens

Class: Protein modification. Proteins placed by automatic annotation (unreviewed entries).

Member: diphthine--ammonia ligase (EC 6.3.1.14). Genes: TRIADDRAFT_49818 (B3RJT5)
  diphthine-[translation elongation factor 2] + NH4(+) + ATP = diphthamide-[translation elongation factor 2] + AMP + diphosphate + H(+) [RHEA:19753]
Member: 2-(3-amino-3-carboxypropyl)histidine synthase (EC 2.5.1.108). Genes: TRIADDRAFT_3141 (B3S686)
  L-histidyl-[translation elongation factor 2] + S-adenosyl-L-methionine = 2-[(3S)-amino-3-carboxypropyl]-L-histidyl-[translation elongation factor 2] + S-methyl-5'-thioadenosine + H(+) [RHEA:36783]
Other members. Genes: TRIADDRAFT_51287 (B3RIE1)
